(R)-pantothenate biosynthesis in Belliella baltica DSM 15883

Class: Cofactor biosynthesis. Proteins placed by automatic annotation (unreviewed entries).

Sub-pathway: (R)-pantoate from 3-methyl-2-oxobutanoate
Step 1 of 2: 3-methyl-2-oxobutanoate hydroxymethyltransferase (EC 2.1.2.11). Genes: panB (Belba_1594, I3Z4N3)
  (6R)-5,10-methylene-5,6,7,8-tetrahydrofolate + 3-methyl-2-oxobutanoate + H2O = 2-dehydropantoate + (6S)-5,6,7,8-tetrahydrofolate [RHEA:11824]

Sub-pathway: beta-alanine from L-aspartate
Step 1 of 1: aspartate 1-decarboxylase (EC 4.1.1.11). Genes: panD (Belba_1063, I3Z384)
  L-aspartate + H(+) = beta-alanine + CO2 [RHEA:19497]

Sub-pathway: (R)-pantothenate from (R)-pantoate and beta-alanine
Step 1 of 1: pantoate--beta-alanine ligase (AMP-forming) (EC 6.3.2.1). Genes: panC (Belba_1064, I3Z385)
  (R)-pantoate + beta-alanine + ATP = (R)-pantothenate + AMP + diphosphate + H(+) [RHEA:10912]
